# APP
Organism: Sus scrofa
Protein name: Amyloid-beta precursor protein

Receptors in cell-cell communication lists:
ADRA2A (Alpha-2A adrenergic receptor): listed by ConnectomeDB2025; inferred from the human pair; PMID 28646018
AGER: listed by ConnectomeDB2025; inferred from the human pair; PMID 8751438
APLP1: listed by ConnectomeDB2025; inferred from the human pair; PMID 19126676
APLP2: listed by ConnectomeDB2025; inferred from the human pair; PMID 19126676
CD74: listed by ConnectomeDB2025; inferred from the human pair; PMID 19849849, 39351084
CNTN3: listed by ConnectomeDB2025; inferred from the human pair; PMID 31318883, 34958801
CNTN4: listed by ConnectomeDB2025; inferred from the human pair; PMID 31318883, 34958801
CNTN5: listed by ConnectomeDB2025; inferred from the human pair; PMID 34958801
DCC: listed by ConnectomeDB2025; inferred from the human pair; PMID 22782894
GPC1: listed by ConnectomeDB2025; inferred from the human pair; PMID 15084524
LRP1: listed by ConnectomeDB2025; inferred from the human pair; PMID 12212791, 7543026
LRP10: listed by ConnectomeDB2025; inferred from the human pair; PMID 22734645
LRP2 (Low-density lipoprotein receptor-related protein 2): listed by ConnectomeDB2025; inferred from the human pair; PMID 20637285
LRP4: listed by ConnectomeDB2025; inferred from the human pair; PMID 23986861
LRP6: listed by ConnectomeDB2025; inferred from the human pair; PMID 30232325
NOTCH1: listed by ConnectomeDB2025; inferred from the human pair; PMID 16118793
NOTCH2: listed by ConnectomeDB2025; inferred from the human pair; PMID 16118793
RPSA (Small ribosomal subunit protein uS2): listed by ConnectomeDB2025; inferred from the human pair; PMID 24990253
TRPC6: listed by ConnectomeDB2025; inferred from the human pair; PMID 26581893